CTP biosynthesis via de novo pathway in Pseudomonas nabeulensis

Class: Pyrimidine metabolism. Proteins placed by automatic annotation (unreviewed entries).

Sub-pathway: UDP from UMP (UMPK route)
Step 1 of 1: UMP kinase (EC 2.7.4.22). Genes: pyrH (DYL61_11005, A0A4Z0B738)
  UMP + ATP = UDP + ADP [RHEA:24400]

Sub-pathway: CTP from UDP
Step 2 of 2: CTP synthase (glutamine hydrolyzing) (EC 6.3.4.2). Genes: pyrG (DYL61_11085, A0A4Z0B6V2)
  UTP + L-glutamine + ATP + H2O = CTP + L-glutamate + ADP + phosphate + 2 H(+) [RHEA:26426]
  L-glutamine + H2O = L-glutamate + NH4(+) [RHEA:15889]
  UTP + NH4(+) + ATP = CTP + ADP + phosphate + 2 H(+) [RHEA:16597]
